Multi-process regulation > phosphatidylinositol and inositol phosphate system > biosynthesis > myo-inositol-1-phosphate synthase (MIPS)
Lotus japonicus, MapMan bin assignment (PLAZA 5.0)

Identifier: 27.5.1.3
Parent bin: Multi-process regulation > phosphatidylinositol and inositol phosphate system > biosynthesis

Genes assigned to this bin (2):
- Lj4g0002220
- Lj6g0020051
